Organism: Candidatus Xianfuyuplasma coldseepsis. Proteins placed by automatic annotation (unreviewed entries).

Sub-pathway: (S)-lactate from pyruvate
Step 1 of 1: L-lactate dehydrogenase (EC 1.1.1.27). Genes: ldh (G4Z02_09480, A0A7L7KUP4)
  (S)-lactate + NAD(+) = pyruvate + NADH + H(+) [RHEA:23444]

Pathway: pyruvate fermentation to lactate (fermentation) in Candidatus Xianfuyuplasma coldseepsis.
